EMBL GEMs Microbacterium trichothecenolyticum DSM 8608: Transport, extracellular
Organism: Microbacterium trichothecenolyticum DSM 8608
31 reactions and 23 genes.
The model file names no subsystems; reactions are grouped by the subsystem or pathway that their identifiers have in BiGG, VMH, KEGG or MetaCyc, so a group may be only a fragment of its pathway.

reaction | equation | compartment | EC | gene rule | PMID
4 aminobutyrate reversible transport in via proton symport | 4-Aminobutanoate [extracellular space] + H+ [extracellular space] ⇌ 4-Aminobutanoate [cytosol] + H+ [cytosol] | several | - | WP_045296470.1 | -
Acetoacetate transport via proton symport | Acetoacetate [extracellular space] + H+ [extracellular space] ⇌ Acetoacetate [cytosol] + H+ [cytosol] | several | - | - | -
Acetaldehyde reversible transport | Acetaldehyde [extracellular space] ⇌ Acetaldehyde [cytosol] | several | - | none (spontaneous) | -
D arabinose reversible transport | D Arabinose [extracellular space] ⇌ D Arabinose [cytosol] | several | - | - | -
L arganine reversible transport via proton symport | L-Arginine [extracellular space] + H+ [extracellular space] → L-Arginine [cytosol] + H+ [cytosol] | several | - | WP_045297147.1 or WP_045302637.1 | -
ARGtiDF | L-Arginine [extracellular space] ⇌ L-Arginine [cytosol] | several | - | WP_045297662.1 | -
CO2 transporter via diffusion | CO2 [extracellular space] ⇌ CO2 [cytosol] | several | - | none (spontaneous) | -
Ethanolamine transport via diffusion  extracellular | Ethanolamine [extracellular space] ⇌ Ethanolamine [cytosol] | several | - | - | -
Glyceraldehyde facilitated diffusion | D-Glyceraldehyde [extracellular space] ⇌ D-Glyceraldehyde [cytosol] | several | - | WP_045296587.1 | -
Glycerol transport via channel | Glycerol [cytosol] ⇌ Glycerol [extracellular space] | several | - | WP_045296587.1 | -
Guanine reversible transport via proton symport | Guanine [extracellular space] + H+ [extracellular space] → Guanine [cytosol] + H+ [cytosol] | several | - | WP_045300756.1 | -
H2O transport via diffusion | H2O [extracellular space] ⇌ H2O [cytosol] | several | - | WP_045301086.1 (can also be spontaneous) | -
H2St | Hydrogen sulfide [extracellular space] ⇌ Hydrogen sulfide [cytosol] | several | - | none (spontaneous) | -
Hypoxanthine reversible transport via proton symport | H+ [extracellular space] + Hypoxanthine [extracellular space] → H+ [cytosol] + Hypoxanthine [cytosol] | several | - | WP_045300756.1 | -
Potassium reversible transport  via proton symport | H+ [extracellular space] + Potassium [extracellular space] → H+ [cytosol] + Potassium [cytosol] | several | - | WP_045296509.1 or WP_084695761.1 or (WP_045296508.1 and WP_045296509.1) | -
LYStiDF | L-Lysine [extracellular space] ⇌ L-Lysine [cytosol] | several | - | WP_045297662.1 | -
Methanol diffusion | Methanol [extracellular space] ⇌ Methanol [cytosol] | several | - | - | -
Sodium proton antiporter  HNA is 11 | Sodium [cytosol] + H+ [extracellular space] → H+ [cytosol] + Sodium [extracellular space] | several | - | WP_045296366.1 or WP_045300188.1 or WP_045301337.1 or WP_045302053.1 or WP_045302055.1 or WP_045302057.1 or WP_084695756.1 | -
Sodium proton antiporter (H:NA is 1.5) | 2 Sodium [cytosol] + 3 H+ [extracellular space] → 3 H+ [cytosol] + 2 Sodium [extracellular space] | several | - | WP_045297636.1 | -
Ammonia reversible transport | Ammonium [extracellular space] ⇌ Ammonium [cytosol] | several | - | WP_045297100.1 (can also be spontaneous) | -
NO transport (diffusion) | Nitric oxide [extracellular space] ⇌ Nitric oxide [cytosol] | several | - | - | -
O2 transport  diffusion | O2 [extracellular space] ⇌ O2 [cytosol] | several | - | none (spontaneous) | -
Ornithine transport via diffusion | Ornithine [extracellular space] ⇌ Ornithine [cytosol] | several | - | WP_045297662.1 | -
Pantothenate reversible transport via proton symport | H+ [extracellular space] + (R)-Pantothenate [extracellular space] ⇌ H+ [cytosol] + (R)-Pantothenate [cytosol] | several | - | WP_045297749.1 | -
L proline reversible transport via proton symport | H+ [extracellular space] + L-Proline [extracellular space] ⇌ H+ [cytosol] + L-Proline [cytosol] | several | - | WP_045296452.1 | -
SO4t4 2 | 2 Sodium [extracellular space] + Sulfate [extracellular space] → 2 Sodium [cytosol] + Sulfate [cytosol] | several | - | WP_045301301.1 | -
Spermidine transport out via proton antiport | Spermidine [cytosol] + H+ [extracellular space] → H+ [cytosol] + Spermidine [extracellular space] | several | - | - | -
Succinate transport via proton symport | H+ [extracellular space] + Succinate [extracellular space] ⇌ H+ [cytosol] + Succinate [cytosol] | several | - | WP_045297300.1 | -
Thiamine transport in via proton symport | H+ [extracellular space] + Thiamin [extracellular space] → H+ [cytosol] + Thiamin [cytosol] | several | - | - | -
Urea transport via facilitate diffusion | Urea [extracellular space] ⇌ Urea [cytosol] | several | - | WP_045296587.1 | -
Xanthosine transport in via proton symport | H+ [extracellular space] + Xanthosine [extracellular space] ⇌ H+ [cytosol] + Xanthosine [cytosol] | several | - | - | -

Genes: WP_045296470.1, WP_045297147.1, WP_045302637.1, WP_045297662.1, WP_045296587.1, WP_045300756.1, WP_045301086.1, WP_045296509.1, WP_084695761.1, WP_045296508.1, WP_045296366.1, WP_045300188.1, WP_045301337.1, WP_045302053.1, WP_045302055.1, WP_045302057.1, WP_084695756.1, WP_045297636.1, WP_045297100.1, WP_045297749.1, WP_045296452.1, WP_045301301.1, WP_045297300.1